Pathway: Pinene, camphor and geraniol degradation - Agrobacterium cucumeris
KEGG pathway acuc00907
Organism: Agrobacterium cucumeris (Prokaryotes > Bacteria > Alphaproteobacteria > Agrobacterium)
Genes are placed on KEGG's reference pathway by orthology. The organism may not use every step.
Class: Metabolism > Metabolism of terpenoids and polyketides

Reactions
* 3-Hydroxy-3-(4-methylpent-3-en-1-yl)glutaryl-CoA => 7-Methyl-3-oxo-6-octenoyl-CoA. 3-Hydroxy-3-(4-methylpent-3-en-1-yl)glutaryl-CoA <=> 7-Methyl-3-oxo-6-octenoyl-CoA + Acetate (R08090, EC 4.1.3.4). Catalysed by hydroxymethylglutaryl-CoA lyase: KZ699_17530.
* (2E)-5-Methylhexa-2,4-dienoyl-CoA => 3-Hydroxy-5-methylhex-4-enoyl-CoA. (2E)-5-Methylhexa-2,4-dienoyl-CoA + H2O <=> 3-Hydroxy-5-methylhex-4-enoyl-CoA (R08093, EC 4.2.1.17). Catalysed by enoyl-CoA hydratase: KZ699_14330; 3-hydroxyacyl-CoA dehydrogenase / enoyl-CoA hydratase / 3-hydroxybutyryl-CoA epimerase: KZ699_01025.
* 3-Hydroxy-5-methylhex-4-enoyl-CoA => 5-Methyl-3-oxo-4-hexenoyl-CoA. 3-Hydroxy-5-methylhex-4-enoyl-CoA + NAD+ <=> 5-Methyl-3-oxo-4-hexenoyl-CoA + NADH + H+ (R08094, EC 1.1.1.35). Catalysed by 3-hydroxyacyl-CoA dehydrogenase / enoyl-CoA hydratase / 3-hydroxybutyryl-CoA epimerase: KZ699_01025.
* cis-2-Methyl-5-isopropylhexa-2,5-dienoyl-CoA => 3-Hydroxy-2,6-dimethyl-5-methylene-heptanoyl-CoA. cis-2-Methyl-5-isopropylhexa-2,5-dienoyl-CoA + H2O <=> 3-Hydroxy-2,6-dimethyl-5-methylene-heptanoyl-CoA (R06411, EC 4.2.1.17). Catalysed by enoyl-CoA hydratase: KZ699_14330; 3-hydroxyacyl-CoA dehydrogenase / enoyl-CoA hydratase / 3-hydroxybutyryl-CoA epimerase: KZ699_01025.
* trans-2-Methyl-5-isopropylhexa-2,5-dienoyl-CoA => 3-Hydroxy-2,6-dimethyl-5-methylene-heptanoyl-CoA. trans-2-Methyl-5-isopropylhexa-2,5-dienoyl-CoA + H2O <=> 3-Hydroxy-2,6-dimethyl-5-methylene-heptanoyl-CoA (R06412, EC 4.2.1.17). Catalysed by enoyl-CoA hydratase: KZ699_14330; 3-hydroxyacyl-CoA dehydrogenase / enoyl-CoA hydratase / 3-hydroxybutyryl-CoA epimerase: KZ699_01025.
